Aminosugar metabolism in Intestinibacter bartlettii ERR1022418
Subsystem of AGORA2 Intestinibacter bartlettii ERR1022418, a genome-scale metabolic model of Intestinibacter bartlettii ERR1022418, version 2.01. It holds 7 reactions and 6 genes.
Reactions are grouped by the subsystem they have in other AGORA2 strains.

reaction | equation | compartment | EC | gene rule | PMID
AHEXASE3: Hexosaminidase | N,N-diacetylchitobiose + H2O <-> 2 N-acetyl-D-glucosamine | cytoplasm | 3.2.1.52 | ERR1022418.contigs.RAST.CDS.61 or ERR1022418.contigs.RAST.CDS.1528 | -
GF6PTA: Glutamine-Fructose-6-Phosphate Transaminase | D-Fructose 6-phosphate + L-glutamine -> D-Glucosamine 6-phosphate + L-glutamate | cytoplasm | 2.6.1.16 | ERR1022418.contigs.RAST.CDS.958 | -
UAGDP: UDP-N-Acetylglucosamine Diphosphorylase | N-Acetyl-D-glucosamine 1-phosphate + H+ + UTP -> Diphosphate + UDP-N-acetyl-alpha-D-glucosamine(2-) | cytoplasm | 2.7.7.23 | ERR1022418.contigs.RAST.CDS.238 and ERR1022418.contigs.RAST.CDS.238 | -
UAG2E: UDP-N-acetylglucosamine 2-epimerase | UDP-N-acetyl-alpha-D-glucosamine(2-) <-> UDP-N-acetyl-D-mannosamine | cytoplasm | 5.1.3.14 | - | -
UACMAMAT: beta-1,4-N-acetylmannosaminyltransferase | UDP-N-acetyl-D-mannosamine + Undecaprenyl diphospho N-acetyl-glucosamine <-> N-Acetyl-beta-D-mannosaminyl-1,4-N-acetyl-D- glucosaminyldiphosphoundecaprenol + H+ + UDP | cytoplasm | 2.4.1.187 | - | -
UAG4E: UDP-N-Acetylglucosamine 4-Epimerase | UDP-N-acetyl-alpha-D-glucosamine(2-) <-> UDP-N-acetyl-D-galactosamine(2-) | cytoplasm | 5.1.3.7 | ERR1022418.contigs.RAST.CDS.2212 | -
UAGCVT_r: UDP-N-acetylglucosamine 1-carboxyvinyltransferase (EC 2.5.1.7) | Phosphoenolpyruvate + UDP-N-acetyl-alpha-D-glucosamine(2-) <-> phosphate + UDP-N-acetyl-3-O-(1-carboxyvinyl)-D-glucosamine | cytoplasm | 2.5.1.7 | ERR1022418.contigs.RAST.CDS.950 | -

Genes: ERR1022418.contigs.RAST.CDS.61, ERR1022418.contigs.RAST.CDS.1528, ERR1022418.contigs.RAST.CDS.958, ERR1022418.contigs.RAST.CDS.2212, ERR1022418.contigs.RAST.CDS.950, ERR1022418.contigs.RAST.CDS.238